Predicted complex NFU1-OGFOD1-PGAP2-UBE2R2
Organism: Homo sapiens
Complex Portal accession: CPX-24161

Components:
1. UBE2R2 (Ubiquitin-conjugating enzyme E2 R2, UniProt Q712K3)
2. OGFOD1 (Prolyl 3-hydroxylase OGFOD1, UniProt Q8N543)
3. PGAP2 (Acyltransferase PGAP2, UniProt Q9UHJ9)
4. NFU1 (NFU1 iron-sulfur cluster scaffold homolog, mitochondrial, UniProt Q9UMS0)

hu.MAP: huMAP3_05733.1
Evidence: machine learning method evidence used in automatic assertion (ECO:0008004)